# Cysteine and methionine metabolism - Geobacter pickeringii
KEGG pathway gpi00270
Organism: Geobacter pickeringii (Prokaryotes > Bacteria > Thermodesulfobacteriota > Geobacter)
Projected from a reference pathway through KEGG orthologs, so not all of it need apply to this organism.
Class: Metabolism > Amino acid metabolism

Methionine biosynthesis, aspartate => homoserine => methionine (module M00017, complete in this genome)
1) L-Aspartate => 4-Phospho-L-aspartate. ATP + L-Aspartate <=> ADP + 4-Phospho-L-aspartate (R00480, EC 2.7.2.4). Catalysed by aspartate kinase: GPICK_07080.
2) 4-Phospho-L-aspartate => L-Aspartate 4-semialdehyde. L-Aspartate 4-semialdehyde + Orthophosphate + NADP+ <=> 4-Phospho-L-aspartate + NADPH + H+ (R02291, EC 1.2.1.11). Catalysed by aspartate-semialdehyde dehydrogenase: GPICK_03195, GPICK_03200.
3) L-Aspartate 4-semialdehyde <=> L-Homoserine. L-Homoserine + NAD+ <=> L-Aspartate 4-semialdehyde + NADH + H+ (R01773, EC 1.1.1.3). Catalysed by homoserine dehydrogenase: GPICK_08040. Alternatively: L-Homoserine + NADP+ <=> L-Aspartate 4-semialdehyde + NADPH + H+ (R01775, EC 1.1.1.3). Catalysed by homoserine dehydrogenase: GPICK_08040.
4) L-Homoserine <=> O-Succinyl-L-homoserine. Succinyl-CoA + L-Homoserine <=> CoA + O-Succinyl-L-homoserine (R01777, EC 2.3.1.46). Catalysed by homoserine O-acetyltransferase/O-succinyltransferase: metX (GPICK_11615).
5) O-Succinyl-L-homoserine => L-Cystathionine. O-Succinyl-L-homoserine + L-Cysteine <=> L-Cystathionine + Succinate (R03260, EC 2.5.1.48). Catalysed by cystathionine gamma-synthase: GPICK_12110.
6) From the product of step 3: L-Homoserine => O-Phospho-L-homoserine. Reaction R01771. No gene is listed for this step.
7) O-Phospho-L-homoserine => L-Cystathionine. Reaction R13363. No gene is listed for this step.
8) L-Cystathionine => L-Homocysteine. L-Cystathionine + H2O <=> L-Homocysteine + Ammonia + Pyruvate (R01286, EC 4.4.1.13). Catalysed by cysteine-S-conjugate beta-lyase: GPICK_12105; cysteine-S-conjugate beta-lyase: GPICK_07520.
9) L-Homocysteine => L-Methionine. 5-Methyltetrahydrofolate + L-Homocysteine <=> Tetrahydrofolate + L-Methionine (R00946, EC 2.1.1.13). Catalysed by 5-methyltetrahydrofolate--homocysteine methyltransferase: GPICK_02885; methionine synthase / methylenetetrahydrofolate reductase (NADH): GPICK_02780.

Cysteine biosynthesis, serine => cysteine (module M00021, complete in this genome)
1) L-Serine <=> O-Acetyl-L-serine. L-Serine + Acetyl-CoA <=> O-Acetyl-L-serine + CoA (R00586, EC 2.3.1.30). Catalysed by serine O-acetyltransferase: GPICK_03795.
2) O-Acetyl-L-serine + Hydrogen sulfide => L-Cysteine. O-Acetyl-L-serine + Hydrogen sulfide <=> L-Cysteine + Acetate (R00897, EC 2.5.1.47). Catalysed by cysteine synthase: GPICK_01260, GPICK_09250, GPICK_13690.

Methionine degradation (module M00035, partly present)
1) L-Methionine => S-Adenosyl-L-methionine. Orthophosphate + Diphosphate + S-Adenosyl-L-methionine <=> ATP + L-Methionine + H2O (R00177, EC 2.5.1.6). Catalysed by S-adenosylmethionine synthetase: GPICK_01105, GPICK_06205, GPICK_12275.
2) S-Adenosyl-L-methionine => S-Adenosyl-L-homocysteine. S-Adenosyl-L-methionine + DNA cytosine <=> S-Adenosyl-L-homocysteine + 5-Methylcytosine in DNA (R04858, EC 2.1.1.37). Catalysed by DNA (cytosine-5)-methyltransferase 1: GPICK_01655.
3) S-Adenosyl-L-homocysteine => L-Homocysteine. S-Adenosyl-L-homocysteine + H2O <=> Adenosine + L-Homocysteine (R00192, EC 3.13.2.1). Catalysed by adenosylhomocysteinase: GPICK_06225.
4) L-Serine + L-Homocysteine => L-Cystathionine. Reaction R01290. No gene is listed for this step.

Further reactions
* 5'-Methylthioadenosine => S-Methyl-5-thio-D-ribose 1-phosphate. 5'-Methylthioadenosine + Orthophosphate <=> Adenine + S-Methyl-5-thio-D-ribose 1-phosphate (R01402, EC 2.4.2.28). Catalysed by 5'-methylthioadenosine phosphorylase: GPICK_11110; purine-nucleoside/S-methyl-5'-thioadenosine phosphorylase / adenosine deaminase: GPICK_15730.
* S-Methyl-5-thio-D-ribose 1-phosphate <=> S-Methyl-5-thio-D-ribulose 1-phosphate (R04420, EC 5.3.1.23). Catalysed by methylthioribose-1-phosphate isomerase: GPICK_00360.
* Methanethiol => L-Methionine. O-Acetyl-L-homoserine + Methanethiol <=> L-Methionine + Acetate (R00651, EC 2.5.1.49). Catalysed by O-acetylhomoserine (thiol)-lyase: GPICK_01210, GPICK_04835, GPICK_05960.
* L-Homoserine => O-Acetyl-L-homoserine. Acetyl-CoA + L-Homoserine <=> CoA + O-Acetyl-L-homoserine (R01776, EC 2.3.1.31). Catalysed by homoserine O-acetyltransferase/O-succinyltransferase: metX.
* O-Acetyl-L-homoserine => L-Homocysteine. O-Acetyl-L-homoserine + Hydrogen sulfide <=> L-Homocysteine + Acetate (R01287, EC 2.5.1.49). Catalysed by O-acetylhomoserine (thiol)-lyase: GPICK_01210, GPICK_04835, GPICK_05960.
* O-Acetyl-L-homoserine => L-Homocysteine. O-Acetyl-L-homoserine + Thiosulfate + Thioredoxin + H+ <=> L-Homocysteine + Sulfite + Thioredoxin disulfide + Acetate (R02026). Catalysed by cystathionine gamma-synthase: GPICK_12110; O-acetylhomoserine (thiol)-lyase: GPICK_01210, GPICK_04835, GPICK_05960.
* O-Acetyl-L-homoserine => L-Cystathionine. O-Acetyl-L-homoserine + L-Cysteine <=> L-Cystathionine + Acetate (R03217, EC 2.5.1.48). Catalysed by cystathionine gamma-synthase: GPICK_12110.
* O-Succinyl-L-homoserine => 2-Oxobutanoate. O-Succinyl-L-homoserine + H2O <=> 2-Oxobutanoate + Succinate + Ammonia (R00999, EC 2.5.1.48). Catalysed by cystathionine gamma-synthase: GPICK_12110.
* 2-Oxobutanoate <=> (S)-2-Aminobutanoate. (S)-2-Aminobutanoate + 2-Oxoglutarate <=> 2-Oxobutanoate + L-Glutamate (R10991, EC 2.6.1.42). Catalysed by branched-chain amino acid aminotransferase: GPICK_03895.
* O-Succinyl-L-homoserine => L-Homocysteine. O-Succinyl-L-homoserine + Hydrogen sulfide <=> L-Homocysteine + Succinate (R01288, EC 2.5.1.48). Catalysed by cystathionine gamma-synthase: GPICK_12110.
* L-Cysteine <=> Pyruvate. L-Cysteine + H2O <=> Hydrogen sulfide + Pyruvate + Ammonia (R00782, EC 4.4.1.13). Catalysed by cysteine-S-conjugate beta-lyase: GPICK_12105; cysteine-S-conjugate beta-lyase: GPICK_07520.
* 3-Sulfino-L-alanine => 3-Sulfinylpyruvate. 3-Sulfino-L-alanine + 2-Oxoglutarate <=> 3-Sulfinylpyruvate + L-Glutamate (R02619, EC 2.6.1.1). Catalysed by aspartate aminotransferase: GPICK_09910; aspartate aminotransferase: GPICK_05085.
* L-Cysteine <=> Mercaptopyruvate. L-Cysteine + 2-Oxoglutarate <=> Mercaptopyruvate + Glutamate (R00896, EC 2.6.1.1). Catalysed by aspartate aminotransferase: GPICK_09910; aspartate aminotransferase: GPICK_05085.
* L-Cysteate <=> 3-Sulfopyruvate. L-Cysteate + 2-Oxoglutarate <=> 3-Sulfopyruvate + L-Glutamate (R02433, EC 2.6.1.1). Catalysed by aspartate aminotransferase: GPICK_09910; aspartate aminotransferase: GPICK_05085.
* L-Cystine => Thiocysteine. L-Cystine + H2O <=> Pyruvate + Ammonia + Thiocysteine (R02408, EC 4.4.1.13). Catalysed by cysteine-S-conjugate beta-lyase: GPICK_12105; cysteine-S-conjugate beta-lyase: GPICK_07520.
* 3-Phosphonooxypyruvate <=> 3-Phospho-D-glycerate. 3-Phospho-D-glycerate + NAD+ <=> 3-Phosphonooxypyruvate + NADH + H+ (R01513, EC 1.1.1.95). Catalysed by D-3-phosphoglycerate dehydrogenase / 2-oxoglutarate reductase: GPICK_10605.
* O-Phospho-L-serine => L-Cysteine. O-Phospho-L-serine + Hydrogen sulfide <=> L-Cysteine + Orthophosphate (R07274, EC 2.5.1.47). Catalysed by cysteine synthase: GPICK_01260, GPICK_09250, GPICK_13690.
* O-Acetyl-L-serine => S-Sulfo-L-cysteine. O-Acetyl-L-serine + Thiosulfate <=> S-Sulfo-L-cysteine + Acetate (R03132, EC 2.5.1.144). Catalysed by S-sulfo-L-cysteine synthase (O-acetyl-L-serine-dependent): cysM (GPICK_02005).
* (2R)-3-Sulfolactate <=> 3-Sulfopyruvate. (2R)-3-Sulfolactate + NAD+ <=> 3-Sulfopyruvate + NADH + H+ (R07136, EC 1.1.1.37). Catalysed by malate dehydrogenase: GPICK_08730.

Modules complete in this genome
* Cysteine biosynthesis, serine => cysteine (M00021)
* Methionine biosynthesis, aspartate => homoserine => methionine (M00017)
